Glycerophospholipid metabolism in Nitrosomonas halophila Nm1
Subsystem of EMBL GEMs Nitrosomonas halophila Nm1, a genome-scale metabolic model of Nitrosomonas halophila Nm1. It holds 147 reactions and 23 genes.
The model file names no subsystems; reactions are grouped by the subsystem or pathway that their identifiers have in BiGG, VMH, KEGG or MetaCyc, so a group may be only a fragment of its pathway.

- 2-Acyl-sn-glycero-3-phosphoethanolamine (n-C12:0) + ATP + Dodecanoate (n-C12:0) -> AMP + Phosphatidylethanolamine (didodecanoyl, n-C12:0) + Diphosphate in the cytosol. 2-acyl-glycerophospho-ethanolamine acyltransferase (n-C12:0), encoded by WP_090415357.1 or WP_090415831.1 or WP_090415875.1.
- 2-Acyl-sn-glycero-3-phosphoethanolamine (n-C14:0) + ATP + Tetradecanoate (n-C14:0) -> AMP + Phosphatidylethanolamine (ditetradecanoyl, n-C14:0) + Diphosphate in the cytosol. 2-acyl-glycerophospho-ethanolamine acyltransferase (n-C14:0), encoded by WP_090415357.1 or WP_090415831.1 or WP_090415875.1.
- 2-Acyl-sn-glycero-3-phosphoethanolamine (n-C16:0) + ATP + Hexadecanoate (n-C16:0) -> AMP + Phosphatidylethanolamine (dihexadecanoyl, n-C16:0) + Diphosphate in the cytosol. 2-acyl-glycerophospho-ethanolamine acyltransferase (n-C16:0) (EC 2.3.1.40), encoded by WP_090415357.1 or WP_090415831.1 or WP_090415875.1.
- 2-Acyl-sn-glycero-3-phosphoethanolamine (n-C18:0) + ATP + Octadecanoate (n-C18:0) -> AMP + Phosphatidylethanolamine (dioctadecanoyl, n-C18:0) + Diphosphate in the cytosol. 2-acyl-glycerophospho-ethanolamine acyltransferase (n-C18:0) (EC 2.3.1.40), encoded by WP_090415357.1 or WP_090415831.1 or WP_090415875.1.
- 2-Acyl-sn-glycero-3-phosphoethanolamine (n-C18:1) + ATP + Octadecenoate (n-C18:1) -> AMP + Phosphatidylethanolamine (dioctadec-11-enoyl, n-C18:1) + Diphosphate in the cytosol. 2-acyl-glycerophospho-ethanolamine acyltransferase (n-C18:1), encoded by WP_090415357.1 or WP_090415831.1 or WP_090415875.1.
- 2-Acyl-sn-glycero-3-phosphoglycerol (n-C12:0) + ATP + Dodecanoate (n-C12:0) -> AMP + Phosphatidylglycerol (didodecanoyl, n-C12:0) + Diphosphate in the cytosol. 2-acyl-glycerophospho-glycerol acyltransferase (n-C12:0), encoded by WP_090415357.1 or WP_090415831.1 or WP_090415875.1.
- 2-Acyl-sn-glycero-3-phosphoglycerol (n-C14:0) + ATP + Tetradecanoate (n-C14:0) -> AMP + Phosphatidylglycerol (ditetradecanoyl, n-C14:0) + Diphosphate in the cytosol. 2-acyl-glycerophospho-glycerol acyltransferase (n-C14:0), encoded by WP_090415357.1 or WP_090415831.1 or WP_090415875.1.
- 2-Acyl-sn-glycero-3-phosphoglycerol (n-C16:0) + ATP + Hexadecanoate (n-C16:0) -> AMP + Phosphatidylglycerol (dihexadecanoyl, n-C16:0) + Diphosphate in the cytosol. 2-acyl-glycerophospho-glycerol acyltransferase (n-C16:0), encoded by WP_090415357.1 or WP_090415831.1 or WP_090415875.1.
- 2-Acyl-sn-glycero-3-phosphoglycerol (n-C18:0) + ATP + Octadecanoate (n-C18:0) -> AMP + Phosphatidylglycerol (dioctadecanoyl, n-C18:0) + Diphosphate in the cytosol. 2-acyl-glycerophospho-glycerol acyltransferase (n-C18:0), encoded by WP_090415357.1 or WP_090415831.1 or WP_090415875.1.
- 2-Acyl-sn-glycero-3-phosphoglycerol (n-C18:1) + ATP + Octadecenoate (n-C18:1) -> AMP + Phosphatidylglycerol (dioctadec-11-enoyl, n-C18:1) + Diphosphate in the cytosol. 2-acyl-glycerophospho-glycerol acyltransferase (n-C18:1), encoded by WP_090415357.1 or WP_090415831.1 or WP_090415875.1.
- Dodecanoyl-ACP (n-C12:0ACP) + H+ + Phosphate -> Acyl carrier protein + Dodecanoly-phosphate (n-C12:0) in the cytosol. Acyl-(acyl carrier protein):phosphate acyltransferase (C12:0), encoded by WP_090413208.1 or (WP_090413208.1 and WP_090413219.1).
- Dodecanoly-phosphate (n-C12:0) + Glycerol 3-phosphate -> 1-dodecanoyl-sn-glycerol 3-phosphate + H+ + Phosphate in the cytosol. Acyl-phosphate:glycerol-3-phosphate acyltransferase (C12:0), encoded by WP_090414069.1.
- 1-dodecanoyl-sn-glycerol 3-phosphate + Dodecanoyl-ACP (n-C12:0ACP) -> Acyl carrier protein + 1,2-didodecanoyl-sn-glycerol 3-phosphate in the cytosol. 1-tetradecanoyl-sn-glycerol 3-phosphate O-acyltransferase (n-C12:0) (EC 2.3.1.51), encoded by WP_090411398.1 or WP_090414171.1.
- CTP + H+ + 1,2-didodecanoyl-sn-glycerol 3-phosphate -> CDP-1,2-didodecanoylglycerol + Diphosphate in the cytosol. CDP-diacylglycerol synthetase (n-C12:0) (EC 2.7.7.41), encoded by WP_090412719.1.
- CDP-1,2-didodecanoylglycerol + Glycerol 3-phosphate -> CMP + H+ + Phosphatidylglycerophosphate (didodecanoyl, n-C12:0) in the cytosol. Phosphatidylglycerol synthase (n-C12:0) (EC 2.7.8.5), encoded by WP_090415847.1.
- H2O + Phosphatidylglycerophosphate (didodecanoyl, n-C12:0) -> Phosphatidylglycerol (didodecanoyl, n-C12:0) + Phosphate in the cytosol. Phosphatidylglycerol phosphate phosphatase (n-C14:0) (EC 3.1.3.27), encoded by WP_075149163.1 or WP_090411099.1.
- CDP-1,2-didodecanoylglycerol + L-Serine -> CMP + H+ + Phosphatidylserine (didodecanoyl, n-C12:0) in the cytosol. Phosphatidylserine syntase (n-C12:0) (EC 2.7.8.8), encoded by WP_090414721.1.
- H+ + Phosphatidylserine (didodecanoyl, n-C12:0) -> CO2 + Phosphatidylethanolamine (didodecanoyl, n-C12:0) in the cytosol. Phosphatidylserine decarboxylase (n-C12:0) (EC 4.1.1.65), encoded by WP_090414718.1.
- H2O + 1,2-didodecanoyl-sn-glycerol 3-phosphate -> 1,2-Diacyl-sn-glycerol (didodecanoyl, n-C12:0) + Phosphate in the cytosol. Phosphatidate phosphatase (n-C12:0), encoded by WP_075149163.1.
- 1,2-Diacyl-sn-glycerol (didodecanoyl, n-C12:0) + ATP -> ADP + H+ + 1,2-didodecanoyl-sn-glycerol 3-phosphate in the cytosol. Diacylglycerol kinase (n-C12:0), encoded by WP_090415579.1.
- H+ + Myristoyl-ACP (n-C14:0ACP) + Phosphate -> Acyl carrier protein + Tetradecanoyl-phosphate (n-C14:0) in the cytosol. Acyl-(acyl carrier protein):phosphate acyltransferase (C14:0), encoded by WP_090413208.1 or (WP_090413208.1 and WP_090413219.1).
- Glycerol 3-phosphate + Tetradecanoyl-phosphate (n-C14:0) -> 1-tetradecanoyl-sn-glycerol 3-phosphate + H+ + Phosphate in the cytosol. Acyl-phosphate:glycerol-3-phosphate acyltransferase (C14:0), encoded by WP_090414069.1.
- 1-tetradecanoyl-sn-glycerol 3-phosphate + Myristoyl-ACP (n-C14:0ACP) -> Acyl carrier protein + 1,2-ditetradecanoyl-sn-glycerol 3-phosphate in the cytosol. 1-tetradecanoyl-sn-glycerol 3-phosphate O-acyltransferase (n-C14:0) (EC 2.3.1.51), encoded by WP_090411398.1 or WP_090414171.1.
- CTP + H+ + 1,2-ditetradecanoyl-sn-glycerol 3-phosphate -> CDP-1,2-ditetradecanoylglycerol + Diphosphate in the cytosol. CDP-diacylglycerol synthetase (n-C14:0) (EC 2.7.7.41), encoded by WP_090412719.1.
- CDP-1,2-ditetradecanoylglycerol + Glycerol 3-phosphate -> CMP + H+ + Phosphatidylglycerophosphate (ditetradecanoyl, n-C14:0) in the cytosol. Phosphatidylglycerol synthase (n-C14:0), encoded by WP_090415847.1.
- H2O + Phosphatidylglycerophosphate (ditetradecanoyl, n-C14:0) -> Phosphatidylglycerol (ditetradecanoyl, n-C14:0) + Phosphate in the cytosol. Phosphatidylglycerol phosphate phosphatase (n-C14:0), encoded by WP_075149163.1.
- H2O + 1,2-ditetradecanoyl-sn-glycerol 3-phosphate -> 1,2-Diacyl-sn-glycerol (ditetradecanoyl, n-C14:0) + Phosphate in the cytosol. Phosphatidate phosphatase (n-C14:0), encoded by WP_075149163.1.
- 1,2-Diacyl-sn-glycerol (ditetradecanoyl, n-C14:0) + ATP -> ADP + H+ + 1,2-ditetradecanoyl-sn-glycerol 3-phosphate in the cytosol. Diacylglycerol kinase (n-C14:0), encoded by WP_090415579.1.
- H+ + Phosphate + Cis-tetradec-7-enoyl-[acyl-carrier protein] (n-C14:1) -> Acyl carrier protein + Tetradecanoyl-phosphate (n-C14:1) in the cytosol. Acyl-(acyl carrier protein):phosphate acyltransferase (C14:1), encoded by WP_090413208.1 or (WP_090413208.1 and WP_090413219.1).
- Glycerol 3-phosphate + Tetradecanoyl-phosphate (n-C14:1) -> 1-tetradec-7-enoyl-sn-glycerol 3-phosphate + H+ + Phosphate in the cytosol. Acyl-phosphate:glycerol-3-phosphate acyltransferase (C14:1), encoded by WP_090414069.1.
- 1-tetradec-7-enoyl-sn-glycerol 3-phosphate + Cis-tetradec-7-enoyl-[acyl-carrier protein] (n-C14:1) -> Acyl carrier protein + 1,2-ditetradec-7-enoyl-sn-glycerol 3-phosphate in the cytosol. 1-tetradec-7-enoyl-sn-glycerol 3-phosphate O-acyltransferase (n-C14:1) (EC 2.3.1.51), encoded by WP_090414171.1.
- CTP + H+ + 1,2-ditetradec-7-enoyl-sn-glycerol 3-phosphate -> CDP-1,2-ditetradec-7-enoylglycerol + Diphosphate in the cytosol. CDP-diacylglycerol synthetase (n-C14:1) (EC 2.7.7.41), encoded by WP_090412719.1.
- CDP-1,2-ditetradec-7-enoylglycerol + Glycerol 3-phosphate -> CMP + H+ + Phosphatidylglycerophosphate (ditetradec-7-enoyl, n-C14:1) in the cytosol. Phosphatidylglycerol synthase (n-C14:1), encoded by WP_090415847.1.
- H2O + Phosphatidylglycerophosphate (ditetradec-7-enoyl, n-C14:1) -> Phosphatidylglycerol (ditetradec-7-enoyl, n-C14:1) + Phosphate in the cytosol. Phosphatidylglycerol phosphate phosphatase (n-C14:1), encoded by WP_075149163.1.
- H2O + 1,2-ditetradec-7-enoyl-sn-glycerol 3-phosphate -> 1,2-Diacyl-sn-glycerol (ditetradec-7-enoyl, n-C14:1) + Phosphate in the cytosol. Phosphatidate phosphatase (n-C14:1), encoded by WP_075149163.1.
- 1,2-Diacyl-sn-glycerol (ditetradec-7-enoyl, n-C14:1) + ATP -> ADP + H+ + 1,2-ditetradec-7-enoyl-sn-glycerol 3-phosphate in the cytosol. Diacylglycerol kinase (n-C14:1), encoded by WP_090415579.1.
- H+ + Palmitoyl-ACP (n-C16:0ACP) + Phosphate -> Acyl carrier protein + Hexadecanoyl-phosphate (n-C16:0) in the cytosol. Acyl-(acyl carrier protein):phosphate acyltransferase (C16:0), encoded by WP_090413208.1 or (WP_090413208.1 and WP_090413219.1).
- Glycerol 3-phosphate + Hexadecanoyl-phosphate (n-C16:0) -> 1-hexadecanoyl-sn-glycerol 3-phosphate + H+ + Phosphate in the cytosol. Acyl-phosphate:glycerol-3-phosphate acyltransferase (C16:0), encoded by WP_090414069.1.
- 1-hexadecanoyl-sn-glycerol 3-phosphate + Palmitoyl-ACP (n-C16:0ACP) -> Acyl carrier protein + 1,2-dihexadecanoyl-sn-glycerol 3-phosphate in the cytosol. 1-hexadecanoyl-sn-glycerol 3-phosphate O-acyltransferase (n-C16:0) (EC 2.3.1.51), encoded by WP_090411398.1 or WP_090414171.1.
- CTP + H+ + 1,2-dihexadecanoyl-sn-glycerol 3-phosphate -> CDP-1,2-dihexadecanoylglycerol + Diphosphate in the cytosol. CDP-diacylglycerol synthetase (n-C16:0) (EC 2.7.7.41), encoded by WP_090412719.1.
- CDP-1,2-dihexadecanoylglycerol + Glycerol 3-phosphate -> CMP + H+ + Phosphatidylglycerophosphate (dihexadecanoyl, n-C16:0) in the cytosol. Phosphatidylglycerol synthase (n-C16:0) (EC 2.7.8.5), encoded by WP_090415847.1.
- H2O + Phosphatidylglycerophosphate (dihexadecanoyl, n-C16:0) -> Phosphatidylglycerol (dihexadecanoyl, n-C16:0) + Phosphate in the cytosol. Phosphatidylglycerol phosphate phosphatase (n-C16:0) (EC 3.1.3.27), encoded by WP_075149163.1 or WP_090411099.1.
- CDP-1,2-dihexadecanoylglycerol + L-Serine -> CMP + H+ + Phosphatidylserine (dihexadecanoyl, n-C16:0) in the cytosol. Phosphatidylserine syntase (n-C16:0) (EC 2.7.8.8), encoded by WP_090414721.1.
- H+ + Phosphatidylserine (dihexadecanoyl, n-C16:0) -> CO2 + Phosphatidylethanolamine (dihexadecanoyl, n-C16:0) in the cytosol. Phosphatidylserine decarboxylase (n-C16:0) (EC 4.1.1.65), encoded by WP_090414718.1.
- H2O + 1,2-dihexadecanoyl-sn-glycerol 3-phosphate -> 1,2-Diacyl-sn-glycerol (dihexadecanoyl, n-C16:0) + Phosphate in the cytosol. Phosphatidate phosphatase (n-C16:0) (EC 3.1.3.4), encoded by WP_075149163.1.
- 1,2-Diacyl-sn-glycerol (dihexadecanoyl, n-C16:0) + ATP -> ADP + H+ + 1,2-dihexadecanoyl-sn-glycerol 3-phosphate in the cytosol. Diacylglycerol kinase (n-C16:0) (EC 2.7.1.107), encoded by WP_090415579.1.
- H+ + Cis-hexadec-9-enoyl-[acyl-carrier protein] (n-C16:1) + Phosphate -> Acyl carrier protein + Hexadecanoyl-phosphate (n-C16:1) in the cytosol. Acyl-(acyl carrier protein):phosphate acyltransferase (C16:1), encoded by WP_090413208.1 or (WP_090413208.1 and WP_090413219.1).
- Glycerol 3-phosphate + Hexadecanoyl-phosphate (n-C16:1) -> 1-hexadec-9-enoyl-sn-glycerol 3-phosphate + H+ + Phosphate in the cytosol. Acyl-phosphate:glycerol-3-phosphate acyltransferase (C16:1), encoded by WP_090414069.1.
- 1-hexadec-9-enoyl-sn-glycerol 3-phosphate + Cis-hexadec-9-enoyl-[acyl-carrier protein] (n-C16:1) -> Acyl carrier protein + 1,2-dihexadec-9-enoyl-sn-glycerol 3-phosphate in the cytosol. 1-hexadec-7-enoyl-sn-glycerol 3-phosphate O-acyltransferase (n-C16:1) (EC 2.3.1.51), encoded by WP_090411398.1 or WP_090414171.1.
- CTP + H+ + 1,2-dihexadec-9-enoyl-sn-glycerol 3-phosphate -> CDP-1,2-dihexadec-9-enoylglycerol + Diphosphate in the cytosol. CDP-diacylglycerol synthetase (n-C16:1) (EC 2.7.7.41), encoded by WP_090412719.1.
- CDP-1,2-dihexadec-9-enoylglycerol + Glycerol 3-phosphate -> CMP + H+ + Phosphatidylglycerophosphate (dihexadec-9-enoyl, n-C16:1) in the cytosol. Phosphatidylglycerol synthase (n-C16:1) (EC 2.7.8.5), encoded by WP_090415847.1.
- H2O + Phosphatidylglycerophosphate (dihexadec-9-enoyl, n-C16:1) -> Phosphatidylglycerol (dihexadec-9-enoyl, n-C16:1) + Phosphate in the cytosol. Phosphatidylglycerol phosphate phosphatase (n-C16:1) (EC 3.1.3.27), encoded by WP_075149163.1 or WP_090411099.1.
- CDP-1,2-dihexadec-9-enoylglycerol + L-Serine -> CMP + H+ + Phosphatidylserine (dihexadec-9-enoyl, n-C16:1) in the cytosol. Phosphatidylserine syntase (n-C16:1) (EC 2.7.8.8), encoded by WP_090414721.1.
- H+ + Phosphatidylserine (dihexadec-9-enoyl, n-C16:1) -> CO2 + Phosphatidylethanolamine (dihexadec-9enoyl, n-C16:1) in the cytosol. Phosphatidylserine decarboxylase (n-C16:1) (EC 4.1.1.65), encoded by WP_090414718.1.
- H2O + 1,2-dihexadec-9-enoyl-sn-glycerol 3-phosphate -> 1,2-Diacyl-sn-glycerol (dihexadec-9-enoyl, n-C16:1) + Phosphate in the cytosol. Phosphatidate phosphatase (n-C16:1), encoded by WP_075149163.1.
- 1,2-Diacyl-sn-glycerol (dihexadec-9-enoyl, n-C16:1) + ATP -> ADP + H+ + 1,2-dihexadec-9-enoyl-sn-glycerol 3-phosphate in the cytosol. Diacylglycerol kinase (n-C16:1), encoded by WP_090415579.1.
- H+ + Octadecanoyl-ACP (n-C18:0ACP) + Phosphate -> Acyl carrier protein + Octadecanoyl-phosphate (n-C18:0) in the cytosol. Acyl-(acyl carrier protein):phosphate acyltransferase (C18:0), encoded by WP_090413208.1 or (WP_090413208.1 and WP_090413219.1).
- Glycerol 3-phosphate + Octadecanoyl-phosphate (n-C18:0) -> 1-octadecanoyl-sn-glycerol 3-phosphate + H+ + Phosphate in the cytosol. Acyl-phosphate:glycerol-3-phosphate acyltransferase (C18:0), encoded by WP_090414069.1.
- 1-octadecanoyl-sn-glycerol 3-phosphate + Octadecanoyl-ACP (n-C18:0ACP) -> Acyl carrier protein + 1,2-dioctadecanoyl-sn-glycerol 3-phosphate in the cytosol. 1-octadecanoyl-sn-glycerol 3-phosphate O-acyltransferase (n-C18:0) (EC 2.3.1.51), encoded by WP_090411398.1 or WP_090414171.1.
- CTP + H+ + 1,2-dioctadecanoyl-sn-glycerol 3-phosphate -> CDP-1,2-dioctadecanoylglycerol + Diphosphate in the cytosol. CDP-diacylglycerol synthetase (n-C18:0) (EC 2.7.7.41), encoded by WP_090412719.1.
- CDP-1,2-dioctadecanoylglycerol + Glycerol 3-phosphate -> CMP + H+ + Phosphatidylglycerophosphate (dioctadecanoyl, n-C18:0) in the cytosol. Phosphatidylglycerol synthase (n-C18:0) (EC 2.7.8.5), encoded by WP_090415847.1.
- H2O + Phosphatidylglycerophosphate (dioctadecanoyl, n-C18:0) -> Phosphatidylglycerol (dioctadecanoyl, n-C18:0) + Phosphate in the cytosol. Phosphatidylglycerol phosphate phosphatase (n-C18:0) (EC 3.1.3.27), encoded by WP_075149163.1 or WP_090411099.1.
- CDP-1,2-dioctadecanoylglycerol + L-Serine -> CMP + H+ + Phosphatidylserine (dioctadecanoyl, n-C18:0) in the cytosol. Phosphatidylserine syntase (n-C18:0) (EC 2.7.8.8), encoded by WP_090414721.1.
- H+ + Phosphatidylserine (dioctadecanoyl, n-C18:0) -> CO2 + Phosphatidylethanolamine (dioctadecanoyl, n-C18:0) in the cytosol. Phosphatidylserine decarboxylase (n-C18:0) (EC 4.1.1.65), encoded by WP_090414718.1.
- H2O + 1,2-dioctadecanoyl-sn-glycerol 3-phosphate -> 1,2-Diacyl-sn-glycerol (dioctadecanoyl, n-C18:0) + Phosphate in the cytosol. Phosphatidate phosphatase (n-C18:0), encoded by WP_075149163.1.
- 1,2-Diacyl-sn-glycerol (dioctadecanoyl, n-C18:0) + ATP -> ADP + H+ + 1,2-dioctadecanoyl-sn-glycerol 3-phosphate in the cytosol. Diacylglycerol kinase (n-C18:0), encoded by WP_090415579.1.
- H+ + Cis-octadec-11-enoyl-[acyl-carrier protein] (n-C18:1) + Phosphate -> Acyl carrier protein + Octadecanoyl-phosphate (n-C18:1) in the cytosol. Acyl-(acyl carrier protein):phosphate acyltransferase (C18:1), encoded by WP_090413208.1 or (WP_090413208.1 and WP_090413219.1).
- Glycerol 3-phosphate + Octadecanoyl-phosphate (n-C18:1) -> 1-octadec-11-enoyl-sn-glycerol 3-phosphate + H+ + Phosphate in the cytosol. Acyl-phosphate:glycerol-3-phosphate acyltransferase (C18:1), encoded by WP_090414069.1.
- 1-octadec-11-enoyl-sn-glycerol 3-phosphate + Cis-octadec-11-enoyl-[acyl-carrier protein] (n-C18:1) -> Acyl carrier protein + 1,2-dioctadec-11-enoyl-sn-glycerol 3-phosphate in the cytosol. 1-octadec-7-enoyl-sn-glycerol 3-phosphate O-acyltransferase (n-C18:1) (EC 2.3.1.51), encoded by WP_090411398.1 or WP_090414171.1.
- CTP + H+ + 1,2-dioctadec-11-enoyl-sn-glycerol 3-phosphate -> CDP-1,2-dioctadec-11-enoylglycerol + Diphosphate in the cytosol. CDP-diacylglycerol synthetase (n-C18:1) (EC 2.7.7.41), encoded by WP_090412719.1.
- CDP-1,2-dioctadec-11-enoylglycerol + Glycerol 3-phosphate -> CMP + H+ + Phosphatidylglycerophosphate (dioctadec-11-enoyl, n-C18:1) in the cytosol. Phosphatidylglycerol synthase (n-C18:1) (EC 2.7.8.5), encoded by WP_090415847.1.
- H2O + Phosphatidylglycerophosphate (dioctadec-11-enoyl, n-C18:1) -> Phosphatidylglycerol (dioctadec-11-enoyl, n-C18:1) + Phosphate in the cytosol. Phosphatidylglycerol phosphate phosphatase (n-C18:1) (EC 3.1.3.27), encoded by WP_075149163.1 or WP_090411099.1.
- CDP-1,2-dioctadec-11-enoylglycerol + L-Serine -> CMP + H+ + Phosphatidylserine (dioctadec-11-enoyl, n-C18:1) in the cytosol. Phosphatidylserine syntase (n-C18:1) (EC 2.7.8.8), encoded by WP_090414721.1.
- H+ + Phosphatidylserine (dioctadec-11-enoyl, n-C18:1) -> CO2 + Phosphatidylethanolamine (dioctadec-11-enoyl, n-C18:1) in the cytosol. Phosphatidylserine decarboxylase (n-C18:1) (EC 4.1.1.65), encoded by WP_090414718.1.
- H2O + 1,2-dioctadec-11-enoyl-sn-glycerol 3-phosphate -> 1,2-Diacyl-sn-glycerol (dioctadec-11-enoyl, n-C18:1) + Phosphate in the cytosol. Phosphatidate phosphatase (n-C18:1), encoded by WP_075149163.1.
- 1,2-Diacyl-sn-glycerol (dioctadec-11-enoyl, n-C18:1) + ATP -> ADP + H+ + 1,2-dioctadec-11-enoyl-sn-glycerol 3-phosphate in the cytosol. Diacylglycerol kinase (n-C18:1), encoded by WP_090415579.1.
- 2-tetradec-7-enoyl-sn-glycerol 3-phosphate + H2O -> Glycerol 3-phosphate + 2 H+ + Tetradecenoate (n-C14:1) in the cytosol. Lysophospholipase L2 (2-acylglycerophosphotidate, n-C14:1) (EC 3.1.1.5), no gene assigned.
- Dodecanoyl-ACP (n-C12:0ACP) + Glycerol 3-phosphate -> 1-dodecanoyl-sn-glycerol 3-phosphate + Acyl carrier protein in the cytosol. Glycerol-3-phosphate acyltransferase (C12:0) (EC 2.3.1.15), encoded by WP_090413208.1.
- Glycerol 3-phosphate + Myristoyl-ACP (n-C14:0ACP) -> 1-tetradecanoyl-sn-glycerol 3-phosphate + Acyl carrier protein in the cytosol. Glycerol-3-phosphate acyltransferase (C14:0) (EC 2.3.1.15), encoded by WP_090413208.1.
- Glycerol 3-phosphate + Palmitoyl-ACP (n-C16:0ACP) -> 1-hexadecanoyl-sn-glycerol 3-phosphate + Acyl carrier protein in the cytosol. Glycerol-3-phosphate acyltransferase (C16:0) (EC 2.3.1.15), encoded by WP_090410840.1 or WP_090413208.1.
- Glycerol 3-phosphate + Cis-hexadec-9-enoyl-[acyl-carrier protein] (n-C16:1) -> 1-hexadec-9-enoyl-sn-glycerol 3-phosphate + Acyl carrier protein in the cytosol. Glycerol-3-phosphate acyltransferase (C16:1) (EC 2.3.1.15), encoded by WP_090410840.1 or WP_090413208.1.
- Glycerol 3-phosphate + Octadecanoyl-ACP (n-C18:0ACP) -> 1-octadecanoyl-sn-glycerol 3-phosphate + Acyl carrier protein in the cytosol. Glycerol-3-phosphate acyltransferase (C18:0) (EC 2.3.1.15), encoded by WP_090410840.1 or WP_090413208.1.
- Glycerol 3-phosphate + Cis-octadec-11-enoyl-[acyl-carrier protein] (n-C18:1) -> 1-octadec-11-enoyl-sn-glycerol 3-phosphate + Acyl carrier protein in the cytosol. Glycerol-3-phosphate acyltransferase (C18:1) (EC 2.3.1.15), encoded by WP_090410840.1 or WP_090413208.1.
- Glycerol 3-phosphate + NAD+ <-> Dihydroxyacetone phosphate + H+ + NADH in the cytosol. Glycerol-3-phosphate dehydrogenase (NAD) (EC 1.1.1.94), encoded by WP_090412789.1.
- Dihydroxyacetone phosphate + H+ + NADPH -> Glycerol 3-phosphate + NADP+ in the cytosol. Glycerol-3-phosphate dehydrogenase (NADP) (EC 1.1.1.94), encoded by WP_090412789.1.
- 2-Acyl-sn-glycero-3-phosphoethanolamine (n-C14:1) + ATP + Tetradecenoate (n-C14:1) -> AMP + Phosphatidylethanolamine (ditetradec-7-enoyl, n-C14:1) + Diphosphate in the cytosol. 2-acyl-glycerophospho-ethanolamine acyltransferase (n-C14:1), encoded by WP_090415357.1 or WP_090415831.1 or WP_090415875.1.
- 2-Acyl-sn-glycero-3-phosphoglycerol (n-C14:1) + ATP + Tetradecenoate (n-C14:1) -> AMP + Phosphatidylglycerol (ditetradec-7-enoyl, n-C14:1) + Diphosphate in the cytosol. 2-acyl-glycerophospho-glycerol acyltransferase (n-C14:1), encoded by WP_090415357.1 or WP_090415831.1 or WP_090415875.1.
- 2-Acyl-sn-glycero-3-phosphoethanolamine (n-C16:1) + H2O -> Sn-Glycero-3-phosphoethanolamine + H+ + Hexadecenoate (n-C16:1) in the cytosol. Lysophospholipase L2 (2-acylglycerophosphoethanolamine, n-C16:1), no gene assigned.
- Sn-Glycero-3-phosphoethanolamine + H2O -> Ethanolamine + Glycerol 3-phosphate + H+ in the cytosol. Glycerophosphodiester phosphodiesterase (Glycerophosphoethanolamine) (EC 3.1.4.46), encoded by WP_090413389.1 or WP_090414413.1 or WP_090415808.1.
- 2-Acyl-sn-glycero-3-phosphoethanolamine (n-C16:1) + ATP + Hexadecenoate (n-C16:1) -> AMP + Phosphatidylethanolamine (dihexadec-9enoyl, n-C16:1) + Diphosphate in the cytosol. 2-acyl-glycerophospho-ethanolamine acyltransferase (n-C16:1), encoded by WP_090415357.1 or WP_090415831.1 or WP_090415875.1.
- 2-Acyl-sn-glycero-3-phosphoglycerol (n-C16:1) + ATP + Hexadecenoate (n-C16:1) -> AMP + Phosphatidylglycerol (dihexadec-9-enoyl, n-C16:1) + Diphosphate in the cytosol. 2-acyl-glycerophospho-glycerol acyltransferase (n-C16:1), encoded by WP_090415357.1 or WP_090415831.1 or WP_090415875.1.
- H2O + Phosphatidylglycerophosphate (didodecanoyl, n-C12:0) -> Phosphatidylglycerol (didodecanoyl, n-C12:0) + Phosphate in the periplasm. Phosphatidylglycerol phosphate phosphatase (periplasm, n-C14:0) (EC 3.1.3.27), encoded by WP_075149163.1 or WP_090411099.1.
- 2 Phosphatidylglycerol (didodecanoyl, n-C12:0) <-> Cardiolipin (tetradodecanoyl, n-C12:0) + Glycerol in the periplasm. Cardiolipin synthase (periplasmic, n-C12:0), encoded by WP_090412114.1 or WP_090415869.1.
- Cardiolipin (tetradodecanoyl, n-C12:0) + H2O -> H+ + 1,2-didodecanoyl-sn-glycerol 3-phosphate + Phosphatidylglycerol (didodecanoyl, n-C12:0) in the periplasm. Cardiolipin hydrolase (periplasm, n-C12:0), no gene assigned.
- H2O + 1,2-didodecanoyl-sn-glycerol 3-phosphate -> 1-dodecanoyl-sn-glycerol 3-phosphate + Dodecanoate (n-C12:0) + H+ in the periplasm. Phospholipase A2 (phosphatidate, n-C12:0) (periplasm) (EC 3.1.1.4), no gene assigned.
- 1-dodecanoyl-sn-glycerol 3-phosphate + H2O -> Dodecanoate (n-C12:0) + Glycerol 3-phosphate + H+ in the periplasm. Lysophospholipase L1 (2-acylglycerophosphotidate, n-C12:0) (periplasm) (EC 3.1.1.5), encoded by WP_090410886.1.
- H2O + Phosphatidylglycerol (didodecanoyl, n-C12:0) -> 2-Acyl-sn-glycero-3-phosphoglycerol (n-C12:0) + Dodecanoate (n-C12:0) + H+ in the periplasm. Phospholipase A1 (phosphatidylglycerol, n-C12:0) (periplasm), no gene assigned.
- 2 Phosphatidylglycerol (ditetradecanoyl, n-C14:0) <-> Cardiolipin (tetratetradecanoyl, n-C14:0) + Glycerol in the periplasm. Cardiolipin synthase (periplasmic, n-C14:0), encoded by WP_090412114.1 or WP_090415869.1.
- Cardiolipin (tetratetradecanoyl, n-C14:0) + H2O -> H+ + 1,2-ditetradecanoyl-sn-glycerol 3-phosphate + Phosphatidylglycerol (ditetradecanoyl, n-C14:0) in the periplasm. Cardiolipin hydrolase (periplasm, n-C14:0), no gene assigned.
- H2O + 1,2-ditetradecanoyl-sn-glycerol 3-phosphate -> 1-tetradecanoyl-sn-glycerol 3-phosphate + H+ + Tetradecanoate (n-C14:0) in the periplasm. Phospholipase A2 (phosphatidate, n-C14:0) (periplasm) (EC 3.1.1.4), no gene assigned.
- 1-tetradecanoyl-sn-glycerol 3-phosphate + H2O -> Glycerol 3-phosphate + H+ + Tetradecanoate (n-C14:0) in the periplasm. Lysophospholipase L1 (2-acylglycerophosphotidate, n-C14:0) (periplasm) (EC 3.1.1.5), encoded by WP_090410886.1.
- H2O + Phosphatidylglycerol (ditetradecanoyl, n-C14:0) -> 2-Acyl-sn-glycero-3-phosphoglycerol (n-C14:0) + H+ + Tetradecanoate (n-C14:0) in the periplasm. Phospholipase A1 (phosphatidylglycerol, n-C14:0) (periplasm), no gene assigned.
- 2 Phosphatidylglycerol (ditetradec-7-enoyl, n-C14:1) <-> Cardiolipin (tetratetradec-7-enoyl, n-C14:1) + Glycerol in the periplasm. Cardiolipin synthase (periplasmic, n-C14:1), encoded by WP_090412114.1 or WP_090415869.1.
- Cardiolipin (tetratetradec-7-enoyl, n-C14:1) + H2O -> H+ + 1,2-ditetradec-7-enoyl-sn-glycerol 3-phosphate + Phosphatidylglycerol (ditetradec-7-enoyl, n-C14:1) in the periplasm. Cardiolipin hydrolase (periplasm, n-C14:1), no gene assigned.
- H2O + 1,2-ditetradec-7-enoyl-sn-glycerol 3-phosphate -> 2-tetradec-7-enoyl-sn-glycerol 3-phosphate + Tetradecenoate (n-C14:1) in the periplasm. Phospholipase A1 (phosphatidate, n-C14:1) (periplasm) (EC 3.1.1.32), no gene assigned.
- H2O + Phosphatidylglycerol (ditetradec-7-enoyl, n-C14:1) -> 2-Acyl-sn-glycero-3-phosphoglycerol (n-C14:1) + H+ + Tetradecenoate (n-C14:1) in the periplasm. Phospholipase A1 (phosphatidylglycerol, n-C14:1) (periplasm), no gene assigned.
- 2 Phosphatidylglycerol (dihexadecanoyl, n-C16:0) <-> Cardiolipin (tetrahexadecanoyl, n-C16:0) + Glycerol in the periplasm. Cardiolipin synthase (periplasmic, n-C16:0), encoded by WP_090412114.1 or WP_090415869.1.
- Cardiolipin (tetrahexadecanoyl, n-C16:0) + H2O -> H+ + 1,2-dihexadecanoyl-sn-glycerol 3-phosphate + Phosphatidylglycerol (dihexadecanoyl, n-C16:0) in the periplasm. Cardiolipin hydrolase (periplasm, n-C16:0), no gene assigned.
- H2O + 1,2-dihexadecanoyl-sn-glycerol 3-phosphate -> 1-hexadecanoyl-sn-glycerol 3-phosphate + H+ + Hexadecanoate (n-C16:0) in the periplasm. Phospholipase A2 (phosphatidate, n-C16:0) (periplasm) (EC 3.1.1.4), no gene assigned.
- 1-hexadecanoyl-sn-glycerol 3-phosphate + H2O -> Glycerol 3-phosphate + H+ + Hexadecanoate (n-C16:0) in the periplasm. Lysophospholipase L1 (2-acylglycerophosphotidate, n-C16:0) (periplasm) (EC 3.1.1.5), encoded by WP_090410886.1.
- H2O + Phosphatidylglycerol (dihexadecanoyl, n-C16:0) -> 2-Acyl-sn-glycero-3-phosphoglycerol (n-C16:0) + H+ + Hexadecanoate (n-C16:0) in the periplasm. Phospholipase A1 (phosphatidylglycerol, n-C16:0) (periplasm), no gene assigned.
- 2 Phosphatidylglycerol (dihexadec-9-enoyl, n-C16:1) <-> Cardiolipin (tetrahexadec-9-enoyl, n-C16:1) + Glycerol in the periplasm. Cardiolipin synthase (periplasmic, n-C16:1), encoded by WP_090412114.1 or WP_090415869.1.
- Cardiolipin (tetrahexadec-9-enoyl, n-C16:1) + H2O -> H+ + 1,2-dihexadec-9-enoyl-sn-glycerol 3-phosphate + Phosphatidylglycerol (dihexadec-9-enoyl, n-C16:1) in the periplasm. Cardiolipin hydrolase (periplasm, n-C16:1), no gene assigned.
- H2O + 1,2-dihexadec-9-enoyl-sn-glycerol 3-phosphate -> 1-hexadec-9-enoyl-sn-glycerol 3-phosphate + H+ + Hexadecenoate (n-C16:1) in the periplasm. Phospholipase A2 (phosphatidate, n-C16:1) (periplasm), no gene assigned.
- 1-hexadec-9-enoyl-sn-glycerol 3-phosphate + H2O -> Glycerol 3-phosphate + H+ + Hexadecenoate (n-C16:1) in the periplasm. Lysophospholipase L1 (2-acylglycerophosphotidate, n-C16:1) (periplasm), encoded by WP_090410886.1.
- H2O + Phosphatidylglycerol (dihexadec-9-enoyl, n-C16:1) -> 2-Acyl-sn-glycero-3-phosphoglycerol (n-C16:1) + H+ + Hexadecenoate (n-C16:1) in the periplasm. Phospholipase A1 (phosphatidylglycerol, n-C16:1) (periplasm), no gene assigned.
- 2 Phosphatidylglycerol (dioctadecanoyl, n-C18:0) <-> Cardiolipin (tetraoctadecanoyl, n-C18:0) + Glycerol in the periplasm. Cardiolipin synthase (periplasmic, n-C18:0), encoded by WP_090412114.1 or WP_090415869.1.
- Cardiolipin (tetraoctadecanoyl, n-C18:0) + H2O -> H+ + 1,2-dioctadecanoyl-sn-glycerol 3-phosphate + Phosphatidylglycerol (dioctadecanoyl, n-C18:0) in the periplasm. Cardiolipin hydrolase (periplasm, n-C18:0), no gene assigned.
- H2O + 1,2-dioctadecanoyl-sn-glycerol 3-phosphate -> 1-octadecanoyl-sn-glycerol 3-phosphate + H+ + Octadecanoate (n-C18:0) in the periplasm. Phospholipase A2 (phosphatidate, n-C18:0) (periplasm) (EC 3.1.1.4), no gene assigned.
- 1-octadecanoyl-sn-glycerol 3-phosphate + H2O -> Glycerol 3-phosphate + H+ + Octadecanoate (n-C18:0) in the periplasm. Lysophospholipase L1 (2-acylglycerophosphotidate, n-C18:0) (periplasm) (EC 3.1.1.5), encoded by WP_090410886.1.
- H2O + Phosphatidylglycerol (dioctadecanoyl, n-C18:0) -> 2-Acyl-sn-glycero-3-phosphoglycerol (n-C18:0) + H+ + Octadecanoate (n-C18:0) in the periplasm. Phospholipase A1 (phosphatidylglycerol, n-C18:0) (periplasm), no gene assigned.
- 2 Phosphatidylglycerol (dioctadec-11-enoyl, n-C18:1) <-> Cardiolipin (tetraoctadec-11-enoyl, n-C18:1) + Glycerol in the periplasm. Cardiolipin synthase (periplasmic, n-C18:1), encoded by WP_090412114.1 or WP_090415869.1.
- Cardiolipin (tetraoctadec-11-enoyl, n-C18:1) + H2O -> H+ + 1,2-dioctadec-11-enoyl-sn-glycerol 3-phosphate + Phosphatidylglycerol (dioctadec-11-enoyl, n-C18:1) in the periplasm. Cardiolipin hydrolase (periplasm, n-C18:1), no gene assigned.
- H2O + 1,2-dioctadec-11-enoyl-sn-glycerol 3-phosphate -> 1-octadec-11-enoyl-sn-glycerol 3-phosphate + H+ + Octadecenoate (n-C18:1) in the periplasm. Phospholipase A2 (phosphatidate, n-C18:1) (periplasm), no gene assigned.
- 1-octadec-11-enoyl-sn-glycerol 3-phosphate + H2O -> Glycerol 3-phosphate + H+ + Octadecenoate (n-C18:1) in the periplasm. Lysophospholipase L1 (2-acylglycerophosphotidate, n-C18:1) (periplasm), encoded by WP_090410886.1.
- H2O + Phosphatidylglycerol (dioctadec-11-enoyl, n-C18:1) -> 2-Acyl-sn-glycero-3-phosphoglycerol (n-C18:1) + H+ + Octadecenoate (n-C18:1) in the periplasm. Phospholipase A1 (phosphatidylglycerol, n-C18:1) (periplasm), no gene assigned.
- H2O + Phosphatidylglycerophosphate (ditetradecanoyl, n-C14:0) -> Phosphatidylglycerol (ditetradecanoyl, n-C14:0) + Phosphate in the periplasm. Phosphatidylglycerol phosphate phosphatase (periplasm, n-C14:0), encoded by WP_075149163.1.
- H2O + Phosphatidylglycerophosphate (ditetradec-7-enoyl, n-C14:1) -> Phosphatidylglycerol (ditetradec-7-enoyl, n-C14:1) + Phosphate in the periplasm. Phosphatidylglycerol phosphate phosphatase (periplasm, n-C14:1), encoded by WP_075149163.1.
- H2O + Phosphatidylglycerophosphate (dihexadecanoyl, n-C16:0) -> Phosphatidylglycerol (dihexadecanoyl, n-C16:0) + Phosphate in the periplasm. Phosphatidylglycerol phosphate phosphatase (periplasm, n-C16:0) (EC 3.1.3.27), encoded by WP_075149163.1 or WP_090411099.1.
- H2O + Phosphatidylglycerophosphate (dihexadec-9-enoyl, n-C16:1) -> Phosphatidylglycerol (dihexadec-9-enoyl, n-C16:1) + Phosphate in the periplasm. Phosphatidylglycerol phosphate phosphatase (periplasm, n-C16:1) (EC 3.1.3.27), encoded by WP_075149163.1 or WP_090411099.1.
- H2O + Phosphatidylglycerophosphate (dioctadecanoyl, n-C18:0) -> Phosphatidylglycerol (dioctadecanoyl, n-C18:0) + Phosphate in the periplasm. Phosphatidylglycerol phosphate phosphatase (periplasm, n-C18:0) (EC 3.1.3.27), encoded by WP_075149163.1 or WP_090411099.1.
- H2O + Phosphatidylglycerophosphate (dioctadec-11-enoyl, n-C18:1) -> Phosphatidylglycerol (dioctadec-11-enoyl, n-C18:1) + Phosphate in the periplasm. Phosphatidylglycerol phosphate phosphatase (periplasm, n-C18:1) (EC 3.1.3.27), encoded by WP_075149163.1 or WP_090411099.1.
- H2O + Phosphatidylethanolamine (didodecanoyl, n-C12:0) -> 2-Acyl-sn-glycero-3-phosphoethanolamine (n-C12:0) + Dodecanoate (n-C12:0) + H+ in the periplasm. Phospholipase A1 (phosphatidylethanolamine, n-C12:0) (periplasm), no gene assigned.
- H2O + Phosphatidylethanolamine (ditetradecanoyl, n-C14:0) -> 2-Acyl-sn-glycero-3-phosphoethanolamine (n-C14:0) + H+ + Tetradecanoate (n-C14:0) in the periplasm. Phospholipase A1 (phosphatidylethanolamine, n-C14:0) (periplasm), no gene assigned.
- H2O + Phosphatidylethanolamine (ditetradec-7-enoyl, n-C14:1) -> 2-Acyl-sn-glycero-3-phosphoethanolamine (n-C14:1) + H+ + Tetradecenoate (n-C14:1) in the periplasm. Phospholipase A1 (phosphatidylethanolamine, n-C14:1) (periplasm), no gene assigned.
- H2O + Phosphatidylethanolamine (dihexadecanoyl, n-C16:0) -> 2-Acyl-sn-glycero-3-phosphoethanolamine (n-C16:0) + H+ + Hexadecanoate (n-C16:0) in the periplasm. Phospholipase A1 (phosphatidylethanolamine, n-C16:0) (periplasm) (EC 3.1.1.32), no gene assigned.
- H2O + Phosphatidylethanolamine (dihexadec-9enoyl, n-C16:1) -> 2-Acyl-sn-glycero-3-phosphoethanolamine (n-C16:1) + H+ + Hexadecenoate (n-C16:1) in the periplasm. Phospholipase A1 (phosphatidylethanolamine, n-C16:1) (periplasm), no gene assigned.
- H2O + Phosphatidylethanolamine (dioctadecanoyl, n-C18:0) -> 2-Acyl-sn-glycero-3-phosphoethanolamine (n-C18:0) + H+ + Octadecanoate (n-C18:0) in the periplasm. Phospholipase A1 (phosphatidylethanolamine, n-C18:0) (periplasm) (EC 3.1.1.32), no gene assigned.
- H2O + Phosphatidylethanolamine (dioctadec-11-enoyl, n-C18:1) -> 2-Acyl-sn-glycero-3-phosphoethanolamine (n-C18:1) + H+ + Octadecenoate (n-C18:1) in the periplasm. Phospholipase A1 (phosphatidylethanolamine, n-C18:1) (periplasm), no gene assigned.
- H2O + Phosphatidylethanolamine (didodecanoyl, n-C12:0) -> 1-Acyl-sn-glycero-3-phosphoethanolamine (n-C12:0) + Dodecanoate (n-C12:0) + H+ in the periplasm. Phospholipase A2 (phosphatidylethanolamine, n-C12:0) (periplasm), no gene assigned.
- 1-Acyl-sn-glycero-3-phosphoethanolamine (n-C12:0) + H2O -> Dodecanoate (n-C12:0) + Sn-Glycero-3-phosphoethanolamine + H+ in the periplasm. Lysophospholipase L1 (2-acylglycerophosphoethanolamine, n-C12:0) (periplasm), encoded by WP_090410886.1.
- H2O + Phosphatidylethanolamine (dihexadecanoyl, n-C16:0) -> 1-Acyl-sn-glycero-3-phosphoethanolamine (n-C16:0) + H+ + Hexadecanoate (n-C16:0) in the periplasm. Phospholipase A2 (phosphatidylethanolamine, n-C16:0) (periplasm), no gene assigned.
- 1-Acyl-sn-glycero-3-phosphoethanolamine (n-C16:0) + H2O -> Sn-Glycero-3-phosphoethanolamine + H+ + Hexadecanoate (n-C16:0) in the periplasm. Lysophospholipase L1 (2-acylglycerophosphoethanolamine, n-C16:0) (periplasm), encoded by WP_090410886.1.
- H2O + Phosphatidylethanolamine (dioctadecanoyl, n-C18:0) -> 1-Acyl-sn-glycero-3-phosphoethanolamine (n-C18:0) + H+ + Octadecanoate (n-C18:0) in the periplasm. Phospholipase A2 (phosphatidylethanolamine, n-C18:0) (periplasm), no gene assigned.
- 1-Acyl-sn-glycero-3-phosphoethanolamine (n-C18:0) + H2O -> Sn-Glycero-3-phosphoethanolamine + H+ + Octadecanoate (n-C18:0) in the periplasm. Lysophospholipase L1 (2-acylglycerophosphoethanolamine, n-C18:0) (periplasm), encoded by WP_090410886.1.
- H2O + Phosphatidylethanolamine (dioctadec-11-enoyl, n-C18:1) -> 1-Acyl-sn-glycero-3-phosphoethanolamine (n-C18:1) + H+ + Octadecenoate (n-C18:1) in the periplasm. Phospholipase A2 (phosphatidylethanolamine, n-C18:1) (periplasm), no gene assigned.
- 1-Acyl-sn-glycero-3-phosphoethanolamine (n-C18:1) + H2O -> Sn-Glycero-3-phosphoethanolamine + H+ + Octadecenoate (n-C18:1) in the periplasm. Lysophospholipase L1 (2-acylglycerophosphoethanolamine, n-C18:1) (periplasm), encoded by WP_090410886.1.